L-methionine biosynthesis via salvage pathway in Montanilutibacter psychrotolerans

Class: Amino-acid biosynthesis. Proteins placed by automatic annotation (unreviewed entries).

Sub-pathway: L-methionine from S-methyl-5-thio-alpha-D-ribose 1-phosphate
Step 1 of 6: S-methyl-5-thioribose-1-phosphate isomerase (EC 5.3.1.23). Genes: mtnA (EER27_11685, A0A3M8SPC1)
  5-(methylsulfanyl)-alpha-D-ribose 1-phosphate = 5-(methylsulfanyl)-D-ribulose 1-phosphate [RHEA:19989]
  5-deoxy-alpha-D-ribose 1-phosphate = 5-deoxy-D-ribulose 1-phosphate [RHEA:61296]
Step 2 of 6: methylthioribulose 1-phosphate dehydratase (EC 4.2.1.109). Genes: mtnB (EER27_03290, A0A3M8SYH5)
  5-(methylsulfanyl)-D-ribulose 1-phosphate = 5-methylsulfanyl-2,3-dioxopentyl phosphate + H2O [RHEA:15549]
Step 3 of 6: acireductone synthase (EC 3.1.3.77). Genes: mtnC (EER27_03280, A0A3M8SYZ1)
  5-methylsulfanyl-2,3-dioxopentyl phosphate + H2O = 1,2-dihydroxy-5-(methylsulfanyl)pent-1-en-3-one + phosphate [RHEA:21700]
Step 5 of 6: acireductone dioxygenase (Ni(2+)-requiring) (EC 1.13.11.53); acireductone dioxygenase (Fe(2+)-requiring) (EC 1.13.11.54). Genes: mtnD (EER27_03285, A0A3M8T5H8)
  1,2-dihydroxy-5-(methylsulfanyl)pent-1-en-3-one + O2 = 3-(methylsulfanyl)propanoate + CO + formate + 2 H(+) [RHEA:14161]
  1,2-dihydroxy-5-(methylsulfanyl)pent-1-en-3-one + O2 = 4-methylsulfanyl-2-oxobutanoate + formate + 2 H(+) [RHEA:24504]
